A KEGG organism pathway
Organism: Desulfosarcina ovata subsp. sediminis (Prokaryotes > Bacteria > Thermodesulfobacteriota > Desulfosarcina)
Projected from a reference pathway through KEGG orthologs, so not all of it need apply to this organism.

[Reactions]
* D-Ornithine <=> 5-Amino-2-oxopentanoic acid. D-Ornithine + 2-Oxo acid <=> 5-Amino-2-oxopentanoic acid + D-Amino acid (R02459, EC 2.6.1.21). Catalysed by D-alanine transaminase: DSCO28_62360.
* D-Arginine <=> 5-Guanidino-2-oxopentanoate. D-Arginine + 2-Oxo acid <=> 5-Guanidino-2-oxopentanoate + D-Amino acid (R02924, EC 2.6.1.21). Catalysed by D-alanine transaminase: DSCO28_62360.
* L-Arginine <=> D-Arginine (R00567, EC 5.1.1.10). Catalysed by amino-acid racemase: ygeA (DSCO28_48010).
* L-Alanine <=> D-Alanine (R00401, EC 5.1.1.1). Catalysed by alanine racemase: alr1 (DSCO28_62330).
* D-Alanine <=> Pyruvate. D-Alanine + 2-Oxoglutarate <=> Pyruvate + D-Glutamate (R01148, EC 2.6.1.21). Catalysed by D-alanine transaminase: DSCO28_62360.
* D-Alanine => D-Alanyl-D-alanine. ATP + 2 D-Alanine <=> ADP + Orthophosphate + D-Alanyl-D-alanine (R01150, EC 6.3.2.4). Catalysed by D-alanine-D-alanine ligase: DSCO28_54850, DSCO28_54860, ddl (DSCO28_68300).
* D-Alanine <=> Pyruvate. D-Amino acid + Pyruvate <=> 2-Oxo acid + D-Alanine (R01344, EC 2.6.1.21). Catalysed by D-alanine transaminase: DSCO28_62360.
* L-Glutamine <=> D-Glutamine (R00579, EC 5.1.1.10). Catalysed by amino-acid racemase: ygeA.
* D-Glutamine => D-Glutamate. D-Glutamine + H2O <=> D-Glutamate + Ammonia (R01579, EC 3.5.1.2). Catalysed by phosphoribosylformylglycinamidine synthase subunit PurQ / glutaminase: purQ (DSCO28_72170).
* D-Glutamate => UDP-N-acetylmuramoyl-L-alanyl-D-glutamate. ATP + UDP-N-acetylmuramoyl-L-alanine + D-Glutamate <=> ADP + Orthophosphate + UDP-N-acetylmuramoyl-L-alanyl-D-glutamate (R02783, EC 6.3.2.9). Catalysed by UDP-N-acetylmuramoylalanine--D-glutamate ligase: murD (DSCO28_35210).
* N-Acetyl-D-glutamate <=> N-Acetyl-L-glutamate (R13097, EC 5.1.1.25). Catalysed by L-Ala-D/L-Glu epimerase / N-acetyl-D-glutamate racemase: DSCO28_59000.
* L-Glutamate <=> D-Glutamate (R00260, EC 5.1.1.3). Catalysed by glutamate racemase: murI (DSCO28_19810).
* L-Serine <=> D-Serine (R00589, EC 5.1.1.10). Catalysed by amino-acid racemase: ygeA.
* L-Ornithine <=> D-Ornithine (R00672, EC 5.1.1.10). Catalysed by amino-acid racemase: ygeA.
* D-Phenylalanine => Phenylpyruvate. D-Phenylalanine + H2O + Quinone <=> Phenylpyruvate + Ammonia + Hydroquinone (R01374, EC 1.4.5.1). Catalysed by D-amino-acid dehydrogenase: dadA (DSCO28_68910).
* D-Phenylalanine <=> Phenylpyruvate. D-Phenylalanine + 2-Oxoglutarate <=> Phenylpyruvate + D-Glutamate (R01582, EC 2.6.1.21). Catalysed by D-alanine transaminase: DSCO28_62360.
* L-Cysteine <=> D-Cysteine (R00903, EC 5.1.1.10). Catalysed by amino-acid racemase: ygeA.
* L-Proline <=> D-Proline (R01255, EC 5.1.1.4). Catalysed by proline racemase: DSCO28_52220.
* LL-2,6-Diaminoheptanedioate <=> meso-2,6-Diaminoheptanedioate (R02735, EC 5.1.1.7). Catalysed by diaminopimelate epimerase: dapF (DSCO28_23100).
* meso-2,6-Diaminoheptanedioate => L-Lysine. meso-2,6-Diaminoheptanedioate <=> L-Lysine + CO2 (R00451, EC 4.1.1.20). Catalysed by diaminopimelate decarboxylase: DSCO28_04320, lysA-1 (DSCO28_46920), DSCO28_58900.
* L-Lysine <=> D-Lysine (R00460, EC 5.1.1.10). Catalysed by amino-acid racemase: ygeA.
* D-Lysine => 6-Amino-2-oxohexanoate. D-Lysine + 2-Oxo acid <=> 6-Amino-2-oxohexanoate + D-Amino acid (R02851, EC 2.6.1.21). Catalysed by D-alanine transaminase: DSCO28_62360.

The pathway described above: D-Amino acid metabolism - Desulfosarcina ovata subsp. sediminis
KEGG pathway dov00470
Class: Metabolism > Metabolism of other amino acids
